One subsystem of EMBL GEMs Lactobacillus mixtipabuli IWT30, a genome-scale metabolic model of Lactobacillus mixtipabuli IWT30: 4 reactions and 6 genes.
The model file names no subsystems; reactions are grouped by the subsystem or pathway that their identifiers have in BiGG, VMH, KEGG or MetaCyc, so a group may be only a fragment of its pathway.

1. Methylglyoxal synthase, EC 4.2.3.3
   Dihydroxyacetone phosphate -> Methylglyoxal + Phosphate  (cytosol)
   Genes: WP_089108985.1 (can also be spontaneous)

2. Aldose reductase (methylglyoxal), EC 1.1.1.-
   H+ + Methylglyoxal + NADPH -> Acetol + NADP+  (cytosol)
   Genes: WP_089107919.1 or WP_089107932.1 or WP_089108105.1 or WP_089108510.1

3. D-Lactaldehyde:NAD+ 1-oxidoreductase, EC 1.1.1.79
   H+ + Methylglyoxal + NADH -> D-Lactaldehyde + NAD+  (cytosol)
   Genes: WP_089109004.1

4. L-Lactaldehyde:NADP+ 1-oxidoreductase, EC 1.2.1.49
   H+ + Methylglyoxal + NADPH -> L-Lactaldehyde + NADP+  (cytosol)

Genes: WP_089107919.1, WP_089107932.1, WP_089108105.1, WP_089108510.1, WP_089109004.1, WP_089108985.1

Subsystem: Methylglyoxal Metabolism